Organism: Nostoc flagelliforme CCNUN1. Proteins placed by automatic annotation (unreviewed entries).

Sub-pathway: prephenate from chorismate
Step 1 of 1: chorismate mutase (EC 5.4.99.5). Genes: COO91_04756 (A0A2K8STL7)
  chorismate = prephenate [RHEA:13897]

Pathway: prephenate biosynthesis (metabolic intermediate biosynthesis) in Nostoc flagelliforme CCNUN1.
